AGORA2 Lactobacillus coleohominis 101 4 CHN, a genome-scale metabolic model of Lactobacillus coleohominis 101 4 CHN: subsystems with one or two reactions
Reactions are grouped by the subsystem they have in other AGORA2 strains.

Beta-alanine metabolism
1. Aminobutyraldehyde Dehydrogenase (ABUTD), EC 1.2.1.-, 1.2.1.19, 1.2.1.3
   4-Aminobutanal + H2O + NAD+ => 4-Aminobutanoate + 2 H+ + NADH  (cytoplasm)
   Genes: g.2455.peg.412

Tryptophan metabolism
1. Acetyl Coenzyme A C-Acetyltransferase (ACACT1r), EC 2.3.1.9
   2 Acetyl-CoA <=> Acetoacetyl-CoA + CoA  (cytoplasm)
   Genes: g.2455.peg.576 or g.2455.peg.576

Purine catabolism
1. adenosine hydrolase (ADNUC), EC 3.2.2.8
   Adenosine + H2O => Adenine + D-ribose  (cytoplasm)
   Genes: g.2455.peg.1664
2. xanthine phosphoribosyltransferase (XPPT), EC 2.4.2.22, 2.4.2.8
   5-Phospho-alpha-D-ribose 1-diphosphate + Xanthine => Diphosphate + Xanthosine 5-phosphate  (cytoplasm)
   Genes: 575594.3.864.peg

Biotin metabolism
1. biotin-carboxyl-carrier-protein:carbon-dioxide ligase (ADP-forming) (BTNCL), EC 6.3.4.14
   Holocarboxylase (biotin covalent bound to Lys residue of apoC) + ATP + Bicarbonate <=> ADP + Carboxybiotin-carboxyl-carrier protein + H+ + phosphate  (cytoplasm)
   Genes: unknown genes and g.2455.peg.385
2. Biotinidase (Biotin) (BTND1), EC 3.5.1.12
   Biocytin + H2O => Biotin + L-lysine  (cytoplasm)
   Genes: g.2455.peg.591 or g.2455.peg.901

Benzoate degradation
1. 4-carboxymuconolactone decarboxylase (CMLDC), EC 4.1.1.44
   2-Carboxy-2,5-dihydro-5-oxofuran-2-acetate + H+ => 5-Oxo-4,5-dihydrofuran-2-acetate + CO2  (cytoplasm)
   Genes: g.2455.peg.888

Heme synthesis
1. Ferrochelatase, Cytosol (FCLTc)
   Fe2+ + Protoporphyrin => 2 H+ + Protoheme  (cytoplasm)
   Genes: g.2455.peg.733

Histidine metabolism
1. formimidoylglutamase (FGLU), EC 3.5.3.8
   N-Formimidoyl-L-glutamate + H2O + H+ => Formamide + L-glutamate  (cytoplasm)
   Genes: g.2455.peg.479

Heparan sulfate degradation
1. B-galactosidase (Lactulose) (GALASE_LACTL)
   H2O + Lactulose => D-Fructose + D-Galactose  (cytoplasm)
   Genes: 575594.3.1508_14.peg or 575594.3.1509_13.peg

tRNA Charging
1. Glutamyl-tRNA synthetase (GLUTRS), EC 6.1.1.17
   ATP + L-glutamate + tRNA (Glu) => AMP + L-Glutamyl-tRNA(Glu) + Diphosphate  (cytoplasm)
   Genes: g.2455.peg.519

O-glycan degradation
1. Sialidase, Cytosol (Neu2) (NEU23)
   GT1b + H2O => N-acetylneuraminate + GD1b  (cytoplasm)
   Genes: g.2455.peg.855 or g.2455.peg.975

Unassigned
1. Oxaloacetate Decarboxylase (OAADC), EC 1.1.1.38, 1.1.1.40, 4.1.1.-, 4.1.1.3
   H+ + Oxaloacetate => CO2 + Pyruvate  (cytoplasm)
   Genes: g.2455.peg.1626
2. ATP:(R)-Glycerate 3-Phosphotransferase Ec:2.7.1.31 (r0339)
   ATP + D-glycerate => 3-Phospho-D-glycerate + ADP + H+  (cytoplasm)
   Genes: g.2455.peg.838 or g.2455.peg.239

Oxidative phosphorylation
1. Inorganic Diphosphatase (PPA), EC 3.6.1.1
   H2O + Diphosphate => H+ + 2 phosphate  (cytoplasm)
   Genes: g.2455.peg.859

Vitamin A metabolism
1. Retinol Dehydrogenase (All-Trans) (RDH1), EC 1.1.1.1, 1.1.1.105
   NAD+ + All-trans-Retinol <=> H+ + NADH + All-trans-Retinal  (cytoplasm)
   Genes: g.2455.peg.863 or g.2455.peg.207 or g.2455.peg.1711 or g.2455.peg.1501 or g.2455.peg.898

Lipoate metabolism
1. RE1944 (RE1944C), EC 2.3.1.65
   ATP + Lipoate <=> lipoyl-AMP(1-) + Diphosphate  (cytoplasm)
   Genes: g.2455.peg.1198

ROS detoxification
1. hydrogen peroxide reductase (thioredoxin) (THIORDXi), EC 1.11.1.7
   Hydrogen peroxide + Reduced thioredoxin => 2 H2O + Oxidized thioredoxin  (cytoplasm)
   Genes: g.2455.peg.921 or g.2455.peg.1640

Others
1. Peptide-methionine thioredoxin-disulfide S-oxidoreductase (TRDOXOX)
   H2O + Peptide-L-methionine + Oxidized thioredoxin <=> Peptide-L-methionine (R)-S-oxide + Reduced thioredoxin  (cytoplasm)
   Genes: g.2455.peg.438

Sulfur metabolism
1. Thioredoxin reductase (EC 1.8.1.9) (TRDRr)
   H+ + NADPH + Oxidized thioredoxin <=> NADP+ + Reduced thioredoxin  (cytoplasm)
   Genes: g.2455.peg.1264 or g.2455.peg.875
2. Thiosulfate thiol sulfurtransferase (TSULST)
   2 Reduced glutathione + thiosulfate(2-) <=> Oxidized glutathione + Hydrogen sulfide + Sulfite  (cytoplasm)
   Genes: g.2455.peg.710 or g.2455.peg.874

CoA catabolism
1. ATP:Pantothenate 4-Phosphotransferase (r0679), EC 2.7.1.33
   N-[(R)-pantothenoyl]-L-cysteinate + ATP <=> N-((R)-4-Phosphopantothenoyl)-L-cysteine + ADP + H+  (cytoplasm)
   Genes: g.2455.peg.120

Bile acid synthesis
1. Alcohol Dehydrogenase Bile Acid Biosynthesis (r0739)
   NAD+ + 5beta-cholestane-3alpha,7alpha,26-triol <=> H+ + NADH + 3alpha,7alpha-dihydroxy-5beta-cholestan-26-al  (cytoplasm)
   Genes: g.2455.peg.863 or g.2455.peg.207 or g.2455.peg.1711 or g.2455.peg.898 or g.2455.peg.1501